Bostr.10273s0115 targets
Boechera stricta, PlantRegMap

Method: promoter scan with the factor's binding motif, no further support

Genes with the motif in their promoter (1301):
Bostr.0124s0022, Bostr.0124s0055, Bostr.0124s0056, Bostr.0124s0082, Bostr.0124s0110, Bostr.0124s0157, Bostr.0124s0165, Bostr.0124s0176, Bostr.0142s0003, Bostr.0556s0020, Bostr.0556s0056, Bostr.0556s0098, Bostr.0556s0104, Bostr.0556s0116, Bostr.0556s0139, Bostr.0556s0154, Bostr.0556s0169, Bostr.0556s0205, Bostr.0556s0206, Bostr.0556s0207, Bostr.0556s0223, Bostr.0556s0368, Bostr.0556s0392, Bostr.0556s0399, Bostr.0556s0422,
Bostr.0556s0431, Bostr.0556s0496, Bostr.0556s0523, Bostr.0556s0587, Bostr.0556s0594, Bostr.0556s0601, Bostr.0556s0639, Bostr.0556s0641, Bostr.0556s0683, Bostr.0556s0686, Bostr.0556s0704, Bostr.0556s0726, Bostr.0556s0774, Bostr.0556s0791, Bostr.0556s0792, Bostr.0556s0799, Bostr.0568s0001, Bostr.0568s0023, Bostr.0568s0026, Bostr.0568s0063, Bostr.0568s0073, Bostr.0568s0124, Bostr.0568s0131, Bostr.0568s0132, Bostr.0568s0137,
Bostr.0568s0166, Bostr.0568s0196, Bostr.0568s0230, Bostr.0568s0250, Bostr.0568s0277, Bostr.0568s0294, Bostr.0568s0297, Bostr.0568s0336, Bostr.0568s0359, Bostr.0568s0364, Bostr.0568s0370, Bostr.0568s0383, Bostr.0568s0445, Bostr.0568s0453, Bostr.0568s0472, Bostr.0568s0474, Bostr.0568s0507, Bostr.0568s0508, Bostr.0568s0518, Bostr.0568s0573, Bostr.0568s0576, Bostr.0597s0014, Bostr.0597s0070, Bostr.0597s0135, Bostr.0597s0146,
Bostr.0597s0161, Bostr.0597s0189, Bostr.0597s0193, Bostr.0597s0194, Bostr.0597s0195, Bostr.0597s0207, Bostr.0597s0209, Bostr.0597s0210, Bostr.0697s0018, Bostr.0697s0086, Bostr.0899s0003, Bostr.10040s0028, Bostr.10040s0085, Bostr.10040s0098, Bostr.10040s0122, Bostr.10040s0130, Bostr.10040s0204, Bostr.10040s0234, Bostr.10040s0238, Bostr.10040s0245, Bostr.10040s0249, Bostr.10040s0273, Bostr.10040s0284, Bostr.10040s0308, Bostr.10040s0323,
Bostr.10040s0344, Bostr.10058s0040, Bostr.10064s0004, Bostr.10064s0030, Bostr.10064s0045, Bostr.10089s0006, Bostr.10089s0035, Bostr.10089s0036, Bostr.10199s0042, Bostr.10199s0054, Bostr.10199s0066, Bostr.10199s0112, Bostr.10199s0159, Bostr.10273s0009, Bostr.10273s0062, Bostr.10273s0090, Bostr.10273s0103, Bostr.10273s0109, Bostr.10273s0137, Bostr.10273s0138, Bostr.10273s0175, Bostr.10273s0242, Bostr.10273s0263, Bostr.10273s0284, Bostr.10273s0343,
Bostr.10273s0437, Bostr.10399s0001, Bostr.1040s0021, Bostr.1040s0055, Bostr.1040s0076, Bostr.1040s0083, Bostr.10479s0001, Bostr.10689s0007, Bostr.10689s0027, Bostr.10689s0058, Bostr.10689s0059, Bostr.10689s0060, Bostr.10689s0076, Bostr.10689s0092, Bostr.10689s0110, Bostr.10689s0120, Bostr.10689s0131, Bostr.10689s0132, Bostr.10689s0134, Bostr.11352s0002, Bostr.11488s0001, Bostr.11488s0006, Bostr.11568s0031, Bostr.11568s0048, Bostr.11585s0001,
Bostr.11774s0005, Bostr.11793s0119, Bostr.12302s0008, Bostr.12302s0030, Bostr.12302s0031, Bostr.12302s0043, Bostr.12302s0053, Bostr.12302s0089, Bostr.12302s0090, Bostr.12302s0116, Bostr.12302s0124, Bostr.12302s0139, Bostr.12302s0150, Bostr.12302s0152, Bostr.12302s0154, Bostr.12302s0165, Bostr.12433s0001, Bostr.12587s0002, Bostr.12645s0001, Bostr.12645s0002, Bostr.12645s0004, Bostr.12659s0034, Bostr.12659s0043, Bostr.12659s0072, Bostr.12659s0073,
Bostr.12659s0093, Bostr.12659s0148, Bostr.12659s0159, Bostr.12659s0214, Bostr.12659s0239, Bostr.12659s0252, Bostr.12659s0257, Bostr.12659s0273, Bostr.12659s0346, Bostr.12659s0347, Bostr.12659s0359, Bostr.12722s0023, Bostr.12722s0026, Bostr.13083s0016, Bostr.13083s0021, Bostr.13083s0056, Bostr.13083s0057, Bostr.13129s0009, Bostr.13129s0019, Bostr.13129s0021, Bostr.13129s0040, Bostr.13129s0050, Bostr.13129s0059, Bostr.13129s0074, Bostr.13129s0075,
Bostr.13129s0106, Bostr.13129s0107, Bostr.13129s0115, Bostr.13129s0135, Bostr.13129s0136, Bostr.13129s0137, Bostr.13129s0151, Bostr.13129s0157, Bostr.13129s0189, Bostr.13129s0208, Bostr.13129s0215, Bostr.13129s0316, Bostr.13129s0322, Bostr.13129s0336, Bostr.13129s0338, Bostr.13129s0339, Bostr.13129s0369, Bostr.13129s0371, Bostr.13129s0372, Bostr.13129s0402, Bostr.13129s0413, Bostr.13129s0438, Bostr.13129s0490, Bostr.13129s0507, Bostr.13158s0004,
Bostr.13158s0017, Bostr.13158s0051, Bostr.13158s0078, Bostr.13158s0089, Bostr.13158s0097, Bostr.13158s0125, Bostr.13158s0213, Bostr.13158s0224, Bostr.13158s0240, Bostr.13158s0245, Bostr.13158s0335, Bostr.13158s0342, Bostr.13158s0343, Bostr.13158s0350, Bostr.13158s0361, Bostr.13175s0021, Bostr.13175s0032, Bostr.13175s0038, Bostr.13175s0072, Bostr.13208s0001, Bostr.13208s0002, Bostr.13208s0009, Bostr.13208s0032, Bostr.13404s0007, Bostr.13404s0039,
Bostr.13404s0056, Bostr.13404s0078, Bostr.13404s0081, Bostr.13671s0003, Bostr.13671s0027, Bostr.13671s0051, Bostr.13671s0064, Bostr.13671s0065, Bostr.13671s0139, Bostr.13671s0142, Bostr.13671s0176, Bostr.13671s0242, Bostr.13671s0244, Bostr.13671s0246, Bostr.13671s0265, Bostr.13671s0274, Bostr.13671s0290, Bostr.13671s0295, Bostr.13671s0303, Bostr.13671s0304, Bostr.13671s0305, Bostr.13671s0342, Bostr.13671s0343, Bostr.13671s0346, Bostr.13671s0352,
Bostr.13671s0390, Bostr.13671s0456, Bostr.13671s0457, Bostr.13839s0002, Bostr.14018s0001, Bostr.14419s0012, Bostr.14419s0070, Bostr.14477s0001, Bostr.14496s0001, Bostr.14547s0005, Bostr.14547s0006, Bostr.14547s0023, Bostr.1460s0032, Bostr.1460s0040, Bostr.1460s0047, Bostr.1460s0060, Bostr.1460s0077, Bostr.1460s0171, Bostr.14612s0001, Bostr.15089s0002, Bostr.15654s0008, Bostr.15654s0010, Bostr.15654s0011, Bostr.15654s0012, Bostr.15654s0016,
Bostr.15654s0017, Bostr.15654s0018, Bostr.15654s0044, Bostr.15654s0096, Bostr.15697s0006, Bostr.15697s0090, Bostr.15697s0098, Bostr.15697s0102, Bostr.15697s0113, Bostr.15697s0124, Bostr.15697s0196, Bostr.15697s0211, Bostr.15697s0254, Bostr.15697s0257, Bostr.15697s0260, Bostr.15697s0303, Bostr.15697s0312, Bostr.15697s0340, Bostr.15697s0345, Bostr.15697s0346, Bostr.15697s0407, Bostr.15697s0408, Bostr.15697s0419, Bostr.15697s0432, Bostr.15697s0437,
Bostr.15697s0450, Bostr.15697s0473, Bostr.15774s0002, Bostr.15774s0126, Bostr.15774s0162, Bostr.15774s0163, Bostr.15774s0181, Bostr.15774s0183, Bostr.15774s0198, Bostr.15774s0202, Bostr.15774s0205, Bostr.15774s0232, Bostr.15774s0279, Bostr.15774s0329, Bostr.15894s0001, Bostr.16335s0016, Bostr.16335s0072, Bostr.16457s0001, Bostr.17053s0001, Bostr.17056s0001, Bostr.17091s0001, Bostr.17584s0003, Bostr.17584s0005, Bostr.17584s0008, Bostr.17586s0001,
Bostr.1774s0017, Bostr.1774s0032, Bostr.17775s0022, Bostr.17775s0032, Bostr.18308s0001, Bostr.18351s0017, Bostr.18351s0033, Bostr.18351s0055, Bostr.18351s0083, Bostr.18351s0117, Bostr.18351s0139, Bostr.18351s0162, Bostr.18351s0170, Bostr.18351s0177, Bostr.18351s0184, Bostr.18351s0193, Bostr.18351s0223, Bostr.18351s0245, Bostr.18351s0257, Bostr.18351s0262, Bostr.18351s0274, Bostr.18351s0312, Bostr.18351s0318, Bostr.18351s0319, Bostr.18351s0371,
Bostr.18351s0377, Bostr.18351s0379, Bostr.18351s0386, Bostr.18351s0387, Bostr.18351s0389, Bostr.18351s0420, Bostr.18351s0437, Bostr.18473s0024, Bostr.18473s0030, Bostr.18473s0072, Bostr.18473s0075, Bostr.18473s0089, Bostr.18473s0093, Bostr.18473s0118, Bostr.18473s0138, Bostr.18473s0141, Bostr.18473s0151, Bostr.18473s0198, Bostr.18473s0217, Bostr.18473s0231, Bostr.18473s0238, Bostr.18473s0258, Bostr.18473s0302, Bostr.18473s0332, Bostr.18473s0334,
Bostr.18473s0352, Bostr.18606s0001, Bostr.18975s0001, Bostr.19001s0001, Bostr.19046s0064, Bostr.19236s0001, Bostr.19412s0001, Bostr.19412s0005, Bostr.19424s0036, Bostr.19424s0045, Bostr.19424s0053, Bostr.19424s0109, Bostr.19424s0122, Bostr.19424s0139, Bostr.19424s0154, Bostr.19424s0187, Bostr.19424s0197, Bostr.19424s0223, Bostr.19424s0224, Bostr.19424s0243, Bostr.19424s0250, Bostr.19424s0258, Bostr.19424s0273, Bostr.19424s0296, Bostr.19424s0311,
Bostr.19424s0340, Bostr.19424s0359, Bostr.19424s0376, Bostr.19424s0386, Bostr.19424s0388, Bostr.19424s0462, Bostr.19424s0471, Bostr.19424s0494, Bostr.19424s0503, Bostr.19424s0525, Bostr.19424s0542, Bostr.19424s0544, Bostr.19424s0545, Bostr.19424s0563, Bostr.19424s0574, Bostr.19424s0622, Bostr.19424s0659, Bostr.19424s0671, Bostr.19424s0677, Bostr.19424s0697, Bostr.19424s0775, Bostr.19424s0776, Bostr.19424s0800, Bostr.19424s0801, Bostr.19424s0802,
Bostr.19424s0809, Bostr.19424s0833, Bostr.19424s0853, Bostr.19424s0858, Bostr.19424s0932, Bostr.19424s0933, Bostr.19424s0953, Bostr.19424s1035, Bostr.19424s1058, Bostr.19424s1078, Bostr.19424s1088, Bostr.19424s1138, Bostr.19424s1158, Bostr.19961s0001, Bostr.20055s0020, Bostr.20055s0023, Bostr.20055s0046, Bostr.20055s0073, Bostr.20055s0090, Bostr.20129s0012, Bostr.20129s0041, Bostr.20129s0066, Bostr.20129s0110, Bostr.20129s0119, Bostr.20129s0169,
Bostr.20129s0182, Bostr.20129s0210, Bostr.20129s0235, Bostr.20129s0275, Bostr.20129s0355, Bostr.20129s0433, Bostr.20129s0445, Bostr.20129s0452, Bostr.20129s0455, Bostr.20129s0482, Bostr.20129s0483, Bostr.20129s0509, Bostr.2021s0014, Bostr.2021s0031, Bostr.2021s0054, Bostr.2021s0065, Bostr.2021s0131, Bostr.20332s0005, Bostr.20505s0014, Bostr.20505s0039, Bostr.20505s0052, Bostr.20505s0066, Bostr.20505s0088, Bostr.20505s0139, Bostr.20505s0157,
Bostr.20505s0159, Bostr.20505s0172, Bostr.20505s0189, Bostr.20821s0001, Bostr.20903s0018, Bostr.20903s0059, Bostr.20903s0074, Bostr.20903s0126, Bostr.20903s0183, Bostr.20903s0192, Bostr.20910s0008, Bostr.2128s0023, Bostr.2128s0056, Bostr.2128s0069, Bostr.2128s0081, Bostr.2128s0154, Bostr.2128s0167, Bostr.2128s0174, Bostr.21515s0001, Bostr.21524s0002, Bostr.21554s0009, Bostr.21554s0013, Bostr.21554s0014, Bostr.21554s0018, Bostr.21879s0001,
Bostr.21942s0010, Bostr.2199s0001, Bostr.2199s0025, Bostr.22157s0005, Bostr.22157s0014, Bostr.22157s0057, Bostr.22157s0062, Bostr.22157s0063, Bostr.22157s0117, Bostr.22157s0133, Bostr.22157s0142, Bostr.22157s0152, Bostr.22252s0075, Bostr.22252s0077, Bostr.22252s0192, Bostr.22252s0281, Bostr.22252s0295, Bostr.22252s0305, Bostr.22252s0306, Bostr.22252s0375, Bostr.22495s0004, Bostr.22598s0003, Bostr.22687s0001, Bostr.22929s0001, Bostr.23003s0001,
Bostr.23794s0016, Bostr.23794s0022, Bostr.23794s0055, Bostr.23794s0062, Bostr.23794s0078, Bostr.23794s0127, Bostr.23794s0129, Bostr.23794s0130, Bostr.23794s0145, Bostr.23794s0224, Bostr.23794s0228, Bostr.23794s0243, Bostr.23794s0278, Bostr.23794s0293, Bostr.23794s0306, Bostr.23794s0307, Bostr.23794s0313, Bostr.23794s0331, Bostr.23794s0337, Bostr.23794s0380, Bostr.23794s0421, Bostr.23794s0465, Bostr.23794s0499, Bostr.23794s0545, Bostr.23794s0574,
Bostr.23794s0621, Bostr.23794s0623, Bostr.23794s0657, Bostr.23794s0688, Bostr.23794s0710, Bostr.23794s0711, Bostr.23794s0719, Bostr.23794s0730, Bostr.23794s0774, Bostr.23794s0789, Bostr.23794s0811, Bostr.23794s0841, Bostr.23794s0871, Bostr.2392s0055, Bostr.2392s0057, Bostr.2392s0058, Bostr.23997s0019, Bostr.24340s0005, Bostr.24399s0026, Bostr.24399s0034, Bostr.24399s0041, Bostr.24399s0050, Bostr.24399s0061, Bostr.2444s0001, Bostr.24513s0025,
Bostr.24513s0033, Bostr.24513s0037, Bostr.24513s0046, Bostr.24513s0063, Bostr.24513s0068, Bostr.24513s0148, Bostr.24976s0001, Bostr.25004s0001, Bostr.25004s0002, Bostr.25219s0037, Bostr.25219s0091, Bostr.25219s0099, Bostr.25219s0104, Bostr.25219s0156, Bostr.25219s0157, Bostr.25219s0168, Bostr.25219s0324, Bostr.25219s0344, Bostr.25219s0376, Bostr.25219s0383, Bostr.25219s0417, Bostr.25219s0418, Bostr.25219s0509, Bostr.25219s0510, Bostr.25219s0511,
Bostr.25219s0524, Bostr.25219s0527, Bostr.25281s0001, Bostr.25375s0011, Bostr.25375s0012, Bostr.25375s0016, Bostr.25375s0018, Bostr.25453s0001, Bostr.25463s0004, Bostr.25463s0030, Bostr.25463s0044, Bostr.25463s0062, Bostr.25463s0076, Bostr.25463s0146, Bostr.25463s0151, Bostr.25463s0163, Bostr.25463s0185, Bostr.25463s0192, Bostr.25463s0243, Bostr.25463s0265, Bostr.25463s0266, Bostr.25463s0301, Bostr.25463s0302, Bostr.25463s0328, Bostr.25463s0359,
Bostr.25463s0374, Bostr.25463s0375, Bostr.25463s0394, Bostr.25463s0397, Bostr.25494s0001, Bostr.25494s0031, Bostr.25494s0055, Bostr.25542s0009, Bostr.25542s0051, Bostr.25542s0068, Bostr.25542s0070, Bostr.25542s0121, Bostr.25542s0143, Bostr.25542s0145, Bostr.25542s0163, Bostr.25542s0208, Bostr.25542s0210, Bostr.25542s0224, Bostr.25570s0005, Bostr.25570s0006, Bostr.25570s0012, Bostr.2570s0015, Bostr.2570s0022, Bostr.2570s0036, Bostr.2570s0044,
Bostr.2570s0066, Bostr.2570s0069, Bostr.2570s0098, Bostr.2570s0102, Bostr.2570s0146, Bostr.2570s0175, Bostr.2570s0188, Bostr.2570s0207, Bostr.2570s0219, Bostr.2570s0231, Bostr.2570s0243, Bostr.2570s0249, Bostr.2570s0253, Bostr.25849s0011, Bostr.2590s0001, Bostr.25993s0029, Bostr.25993s0127, Bostr.25993s0136, Bostr.25993s0175, Bostr.25993s0218, Bostr.25993s0237, Bostr.25993s0277, Bostr.25993s0295, Bostr.25993s0302, Bostr.25993s0307,
Bostr.25993s0312, Bostr.25993s0330, Bostr.25993s0332, Bostr.25993s0352, Bostr.25993s0369, Bostr.25993s0392, Bostr.25993s0411, Bostr.25993s0422, Bostr.25993s0556, Bostr.25993s0578, Bostr.25993s0605, Bostr.26092s0002, Bostr.26128s0001, Bostr.26128s0002, Bostr.2618s0007, Bostr.2618s0020, Bostr.2618s0024, Bostr.2618s0025, Bostr.2618s0035, Bostr.2618s0037, Bostr.2618s0043, Bostr.2618s0044, Bostr.2618s0050, Bostr.26326s0010, Bostr.26326s0026,
Bostr.26326s0036, Bostr.26326s0048, Bostr.26326s0051, Bostr.26326s0061, Bostr.26326s0069, Bostr.26326s0093, Bostr.26326s0101, Bostr.26326s0102, Bostr.26326s0123, Bostr.26326s0126, Bostr.26326s0139, Bostr.26326s0143, Bostr.26326s0144, Bostr.26326s0156, Bostr.26326s0172, Bostr.26326s0175, Bostr.26527s0006, Bostr.26527s0060, Bostr.26527s0074, Bostr.26527s0119, Bostr.26527s0185, Bostr.26527s0186, Bostr.26527s0191, Bostr.26527s0236, Bostr.26527s0260,
Bostr.26527s0263, Bostr.26527s0296, Bostr.26527s0299, Bostr.26527s0330, Bostr.26527s0375, Bostr.26527s0386, Bostr.26527s0387, Bostr.26527s0405, Bostr.26527s0418, Bostr.26527s0465, Bostr.26613s0006, Bostr.26675s0001, Bostr.26675s0031, Bostr.26675s0046, Bostr.26675s0057, Bostr.26675s0059, Bostr.26675s0069, Bostr.26675s0070, Bostr.26675s0084, Bostr.26675s0107, Bostr.26675s0114, Bostr.26675s0130, Bostr.26675s0140, Bostr.26675s0141, Bostr.26675s0177,
Bostr.26675s0193, Bostr.26675s0202, Bostr.26675s0237, Bostr.26675s0248, Bostr.26675s0249, Bostr.26675s0294, Bostr.26675s0313, Bostr.26675s0318, Bostr.26675s0329, Bostr.26675s0345, Bostr.26675s0352, Bostr.26675s0362, Bostr.26675s0363, Bostr.26675s0364, Bostr.26675s0372, Bostr.26675s0379, Bostr.26675s0396, Bostr.26675s0401, Bostr.26675s0415, Bostr.26675s0435, Bostr.26681s0001, Bostr.26833s0041, Bostr.26833s0048, Bostr.26833s0080, Bostr.26833s0122,
Bostr.26833s0143, Bostr.26833s0166, Bostr.26833s0197, Bostr.26833s0217, Bostr.26833s0257, Bostr.26833s0289, Bostr.26833s0316, Bostr.26833s0318, Bostr.26833s0394, Bostr.26833s0399, Bostr.26833s0407, Bostr.26833s0423, Bostr.26833s0446, Bostr.26833s0499, Bostr.26833s0569, Bostr.26833s0570, Bostr.26833s0658, Bostr.26833s0663, Bostr.26833s0745, Bostr.26833s0753, Bostr.26833s0763, Bostr.26833s0800, Bostr.26833s0812, Bostr.26833s0817, Bostr.26833s0823,
Bostr.26833s0826, Bostr.26833s0862, Bostr.26833s0942, Bostr.26833s0950, Bostr.26833s0951, Bostr.26959s0060, Bostr.26959s0087, Bostr.26959s0155, Bostr.26959s0158, Bostr.26959s0192, Bostr.26959s0196, Bostr.26959s0208, Bostr.26959s0224, Bostr.26959s0238, Bostr.26959s0247, Bostr.26959s0254, Bostr.26959s0283, Bostr.26959s0286, Bostr.26959s0303, Bostr.26959s0329, Bostr.26959s0370, Bostr.26959s0413, Bostr.27299s0001, Bostr.27895s0001, Bostr.27895s0005,
Bostr.27895s0035, Bostr.27895s0047, Bostr.27895s0056, Bostr.27895s0057, Bostr.27895s0059, Bostr.27895s0066, Bostr.27895s0080, Bostr.27895s0101, Bostr.27895s0109, Bostr.27895s0147, Bostr.27895s0152, Bostr.27895s0158, Bostr.27895s0168, Bostr.27895s0169, Bostr.27991s0013, Bostr.27991s0018, Bostr.27991s0020, Bostr.27991s0035, Bostr.27991s0039, Bostr.27991s0076, Bostr.27991s0111, Bostr.27991s0122, Bostr.27991s0161, Bostr.27991s0196, Bostr.27991s0198,
Bostr.27991s0222, Bostr.28243s0005, Bostr.28243s0013, Bostr.28243s0014, Bostr.28243s0029, Bostr.28243s0068, Bostr.28243s0072, Bostr.28625s0003, Bostr.28625s0004, Bostr.28625s0061, Bostr.28625s0086, Bostr.28625s0119, Bostr.28625s0137, Bostr.28625s0197, Bostr.28625s0198, Bostr.28625s0233, Bostr.28625s0264, Bostr.28625s0270, Bostr.28625s0287, Bostr.28794s0034, Bostr.28830s0001, Bostr.28830s0002, Bostr.28903s0001, Bostr.29027s0002, Bostr.2902s0104,
Bostr.2902s0140, Bostr.2902s0159, Bostr.2902s0188, Bostr.2902s0200, Bostr.2902s0232, Bostr.2902s0233, Bostr.2902s0287, Bostr.2902s0288, Bostr.2902s0296, Bostr.2902s0317, Bostr.2902s0356, Bostr.29044s0101, Bostr.29044s0102, Bostr.29223s0031, Bostr.29223s0056, Bostr.29223s0119, Bostr.29246s0038, Bostr.29257s0001, Bostr.29344s0010, Bostr.29505s0012, Bostr.29505s0031, Bostr.29514s0048, Bostr.29514s0049, Bostr.29514s0064, Bostr.29514s0065,
Bostr.29827s0014, Bostr.29827s0032, Bostr.29827s0033, Bostr.29827s0034, Bostr.29827s0091, Bostr.29827s0150, Bostr.29827s0151, Bostr.29827s0166, Bostr.29827s0180, Bostr.29827s0207, Bostr.29827s0209, Bostr.29827s0214, Bostr.29827s0239, Bostr.29827s0245, Bostr.29827s0277, Bostr.29827s0286, Bostr.29827s0295, Bostr.2983s0017, Bostr.2983s0018, Bostr.2983s0019, Bostr.2983s0023, Bostr.2983s0024, Bostr.2983s0058, Bostr.2983s0077, Bostr.2983s0081,
Bostr.2983s0085, Bostr.2983s0101, Bostr.2983s0110, Bostr.2983s0125, Bostr.2983s0142, Bostr.2983s0150, Bostr.2983s0177, Bostr.2983s0192, Bostr.2983s0223, Bostr.29863s0003, Bostr.29938s0001, Bostr.29981s0002, Bostr.30057s0005, Bostr.30057s0022, Bostr.30057s0055, Bostr.30057s0080, Bostr.30057s0082, Bostr.30057s0098, Bostr.30222s0001, Bostr.30275s0009, Bostr.30275s0011, Bostr.30275s0021, Bostr.30275s0042, Bostr.30275s0068, Bostr.30275s0069,
Bostr.30275s0127, Bostr.30275s0132, Bostr.30275s0174, Bostr.30275s0196, Bostr.30275s0207, Bostr.30275s0231, Bostr.30275s0288, Bostr.30275s0300, Bostr.30275s0301, Bostr.30275s0337, Bostr.30275s0346, Bostr.30275s0410, Bostr.30275s0459, Bostr.30275s0469, Bostr.30275s0481, Bostr.30440s0001, Bostr.3127s0002, Bostr.3148s0118, Bostr.3148s0122, Bostr.3148s0129, Bostr.3148s0132, Bostr.3148s0167, Bostr.3148s0189, Bostr.3148s0198, Bostr.3148s0201,
Bostr.3148s0216, Bostr.3148s0225, Bostr.3148s0229, Bostr.3148s0249, Bostr.3148s0258, Bostr.3148s0271, Bostr.3279s0011, Bostr.3279s0013, Bostr.3279s0017, Bostr.3288s0043, Bostr.3288s0052, Bostr.3288s0054, Bostr.3288s0062, Bostr.3288s0084, Bostr.3288s0093, Bostr.3288s0101, Bostr.3288s0138, Bostr.3288s0159, Bostr.3288s0168, Bostr.3288s0169, Bostr.3288s0184, Bostr.3359s0046, Bostr.3359s0070, Bostr.3359s0078, Bostr.3359s0089,
Bostr.3359s0107, Bostr.3359s0114, Bostr.3359s0127, Bostr.3359s0146, Bostr.3359s0147, Bostr.3359s0164, Bostr.3359s0165, Bostr.3359s0179, Bostr.3640s0016, Bostr.3640s0038, Bostr.3640s0050, Bostr.3640s0105, Bostr.3640s0157, Bostr.3640s0170, Bostr.3751s0011, Bostr.3751s0013, Bostr.3751s0016, Bostr.3877s0053, Bostr.3877s0061, Bostr.3877s0063, Bostr.4485s0001, Bostr.4485s0011, Bostr.4575s0001, Bostr.4825s0002, Bostr.4825s0016,
Bostr.5022s0024, Bostr.5022s0036, Bostr.5022s0053, Bostr.5022s0054, Bostr.5022s0072, Bostr.5022s0112, Bostr.5022s0113, Bostr.5022s0131, Bostr.5325s0009, Bostr.5325s0019, Bostr.5325s0047, Bostr.5325s0063, Bostr.5325s0077, Bostr.5325s0087, Bostr.5325s0104, Bostr.5325s0113, Bostr.5325s0114, Bostr.5325s0128, Bostr.5325s0130, Bostr.5325s0134, Bostr.5325s0135, Bostr.5325s0140, Bostr.5342s0013, Bostr.5512s0001, Bostr.5763s0013,
Bostr.5763s0047, Bostr.5763s0066, Bostr.5763s0072, Bostr.6020s0001, Bostr.6192s0002, Bostr.6192s0008, Bostr.6192s0009, Bostr.6251s0075, Bostr.6251s0083, Bostr.6251s0101, Bostr.6251s0118, Bostr.6251s0168, Bostr.6251s0174, Bostr.6300s0001, Bostr.6371s0001, Bostr.6758s0034, Bostr.6758s0047, Bostr.6758s0072, Bostr.6758s0076, Bostr.6758s0080, Bostr.6773s0007, Bostr.6864s0004, Bostr.6864s0007, Bostr.6864s0008, Bostr.6864s0010,
Bostr.6864s0144, Bostr.6864s0217, Bostr.6864s0220, Bostr.6864s0228, Bostr.6864s0258, Bostr.6864s0259, Bostr.6864s0289, Bostr.6885s0001, Bostr.7128s0003, Bostr.7128s0044, Bostr.7128s0062, Bostr.7128s0066, Bostr.7128s0067, Bostr.7128s0099, Bostr.7128s0111, Bostr.7128s0113, Bostr.7128s0114, Bostr.7128s0137, Bostr.7128s0151, Bostr.7128s0157, Bostr.7128s0164, Bostr.7128s0187, Bostr.7128s0193, Bostr.7128s0239, Bostr.7128s0251,
Bostr.7128s0264, Bostr.7128s0265, Bostr.7128s0300, Bostr.7128s0318, Bostr.7128s0328, Bostr.7128s0331, Bostr.7128s0345, Bostr.7128s0347, Bostr.7128s0363, Bostr.7128s0383, Bostr.7128s0394, Bostr.7128s0395, Bostr.7128s0400, Bostr.7128s0425, Bostr.7128s0447, Bostr.7128s0457, Bostr.7128s0476, Bostr.7128s0496, Bostr.7128s0497, Bostr.7128s0514, Bostr.7128s0547, Bostr.7128s0551, Bostr.7128s0567, Bostr.7128s0590, Bostr.7128s0638,
Bostr.7128s0664, Bostr.7128s0691, Bostr.7128s0701, Bostr.7200s0002, Bostr.7200s0004, Bostr.7200s0018, Bostr.7200s0033, Bostr.7200s0061, Bostr.7200s0062, Bostr.7200s0089, Bostr.7200s0098, Bostr.7200s0110, Bostr.7200s0112, Bostr.7200s0115, Bostr.7200s0117, Bostr.7200s0133, Bostr.7200s0174, Bostr.7200s0185, Bostr.7200s0187, Bostr.7305s0022, Bostr.7305s0023, Bostr.7305s0038, Bostr.7305s0073, Bostr.7305s0080, Bostr.7305s0081,
Bostr.7365s0047, Bostr.7522s0001, Bostr.7603s0001, Bostr.7867s0029, Bostr.7867s0030, Bostr.7867s0041, Bostr.7867s0044, Bostr.7867s0050, Bostr.7867s0063, Bostr.7867s0065, Bostr.7867s0067, Bostr.7867s0072, Bostr.7867s0152, Bostr.7867s0165, Bostr.7867s0199, Bostr.7867s0204, Bostr.7867s0248, Bostr.7867s0257, Bostr.7867s0270, Bostr.7867s0289, Bostr.7867s0290, Bostr.7867s0315, Bostr.7867s0357, Bostr.7867s0366, Bostr.7867s0380,
Bostr.7867s0428, Bostr.7867s0430, Bostr.7867s0440, Bostr.7867s0476, Bostr.7867s0511, Bostr.7867s0516, Bostr.7867s0517, Bostr.7867s0602, Bostr.7867s0616, Bostr.7867s0623, Bostr.7867s0633, Bostr.7867s0656, Bostr.7867s0712, Bostr.7867s0786, Bostr.7867s0792, Bostr.7867s0794, Bostr.7867s0814, Bostr.7867s0815, Bostr.7867s0818, Bostr.7867s0836, Bostr.7867s0838, Bostr.7867s0891, Bostr.7867s0966, Bostr.7867s1008, Bostr.7867s1010,
Bostr.7867s1029, Bostr.7867s1122, Bostr.7867s1123, Bostr.7867s1138, Bostr.7867s1148, Bostr.7867s1193, Bostr.7867s1246, Bostr.7867s1293, Bostr.7867s1294, Bostr.7867s1344, Bostr.7867s1347, Bostr.7867s1348, Bostr.7867s1349, Bostr.7867s1357, Bostr.7867s1378, Bostr.7867s1394, Bostr.7867s1406, Bostr.7867s1415, Bostr.7867s1426, Bostr.7867s1427, Bostr.7867s1445, Bostr.7867s1456, Bostr.7867s1465, Bostr.7867s1478, Bostr.7867s1522,
Bostr.7867s1524, Bostr.7867s1528, Bostr.7867s1554, Bostr.7867s1563, Bostr.7867s1564, Bostr.7867s1584, Bostr.7867s1600, Bostr.7867s1604, Bostr.7867s1624, Bostr.7867s1633, Bostr.7903s0017, Bostr.7903s0026, Bostr.7903s0038, Bostr.7903s0039, Bostr.7903s0055, Bostr.7903s0060, Bostr.7903s0075, Bostr.7903s0082, Bostr.7903s0089, Bostr.7903s0096, Bostr.7903s0125, Bostr.7903s0144, Bostr.7903s0174, Bostr.7903s0176, Bostr.8169s0024,
Bostr.8169s0052, Bostr.8819s0010, Bostr.8819s0016, Bostr.8819s0028, Bostr.8819s0050, Bostr.8819s0101, Bostr.8819s0105, Bostr.8819s0163, Bostr.8819s0181, Bostr.9017s0009, Bostr.9345s0012, Bostr.9345s0025, Bostr.9345s0035, Bostr.9345s0038, Bostr.9345s0043, Bostr.9345s0063, Bostr.9600s0008, Bostr.9600s0010, Bostr.9600s0048, Bostr.9638s0007, Bostr.9638s0022, Bostr.9638s0047, Bostr.9638s0084, Bostr.9638s0089, Bostr.9638s0107,
Bostr.9686s0005
